Molybdopterin biosynthesis in Eutrema halophilum

Class: Cofactor biosynthesis. Proteins placed by automatic annotation (unreviewed entries).

Member: molybdopterin molybdotransferase (EC 2.10.1.1); molybdopterin adenylyltransferase (EC 2.7.7.75). Genes: E4MWK7
  adenylyl-molybdopterin + molybdate = Mo-molybdopterin + AMP + H(+) [RHEA:35047]
  molybdopterin + ATP + H(+) = adenylyl-molybdopterin + diphosphate [RHEA:31331]
Member: molybdopterin-synthase adenylyltransferase (EC 2.7.7.80); molybdopterin synthase sulfurtransferase (EC 2.8.1.11). Genes: MOCS3 (E4MVZ3)
  [molybdopterin-synthase sulfur-carrier protein]-C-terminal Gly-Gly + ATP + H(+) = [molybdopterin-synthase sulfur-carrier protein]-C-terminal Gly-Gly-AMP + diphosphate [RHEA:43616]
  [molybdopterin-synthase sulfur-carrier protein]-C-terminal Gly-Gly-AMP + S-sulfanyl-L-cysteinyl-[cysteine desulfurase] + AH2 = [molybdopterin-synthase sulfur-carrier protein]-C-terminal-Gly-aminoethanethioate + L-cysteinyl-[cysteine desulfurase] + A + AMP + 2 H(+) [RHEA:48612]
